One subsystem of KBase model GCF_000968135.1, a genome-scale metabolic model of Magnetospira sp. QH-2: 3 reactions and 2 genes.
The model file names no subsystems; reactions are grouped by the subsystem or pathway that their identifiers have in BiGG, VMH, KEGG or MetaCyc, so a group may be only a fragment of its pathway.

- 2 Geranylgeranyl diphosphate → PPi + H+ + Prephytoene diphosphate in the cytosol. Geranylgeranyl-diphosphate:geranylgeranyl-diphosphate geranylgeranyltransferase (EC 2.5.1.32, 2.5.1.99), encoded by MGMAQ_RS07115 and MGMAQ_RS07105.
- Prephytoene diphosphate → PPi + H+ + 15-cis-Phytoene in the cytosol. prephytoene diphosphate:geranylgeranyl-diphosphate geranylgeranyltransferase (EC 2.5.1.32), encoded by MGMAQ_RS07115 and MGMAQ_RS07105.
- Prephytoene diphosphate → PPi + H+ + Phytoene in the cytosol. prephytoene diphosphate:geranylgeranyl-diphosphate geranylgeranyltransferase (EC 2.5.1.32), encoded by MGMAQ_RS07115 and MGMAQ_RS07105.

Subsystem: Carotenoid biosynthesis